Aminoacyl-tRNA biosynthesis - Campylobacter porcelli
KEGG pathway camy00970
Organism: Campylobacter porcelli (Prokaryotes > Bacteria > Campylobacterota > Campylobacter)
Derived from the reference map by orthology, which does not show that the pathway is active here.
Class: Genetic Information Processing > Translation

Reactions:
* L-Tyrosine => L-Tyrosyl-tRNA(Tyr). ATP + L-Tyrosine + tRNA(Tyr) <=> AMP + Diphosphate + L-Tyrosyl-tRNA(Tyr) (R02918, EC 6.1.1.1). Catalysed by tyrosyl-tRNA synthetase: tyrS (CSUIS_0709).
* L-Alanine => L-Alanyl-tRNA. ATP + L-Alanine + tRNA(Ala) <=> AMP + Diphosphate + L-Alanyl-tRNA (R03038, EC 6.1.1.7). Catalysed by alanyl-tRNA synthetase: alaS (CSUIS_0327).
* L-Arginine => L-Arginyl-tRNA(Arg). ATP + L-Arginine + tRNA(Arg) <=> AMP + Diphosphate + L-Arginyl-tRNA(Arg) (R03646, EC 6.1.1.19). Catalysed by arginyl-tRNA synthetase: argS (CSUIS_0366).
* L-Asparaginyl-tRNA(Asn) => L-Aspartyl-tRNA(Asn). L-Asparaginyl-tRNA(Asn) + L-Glutamate + Orthophosphate + ADP <=> L-Aspartyl-tRNA(Asn) + L-Glutamine + ATP + H2O (R04212, EC 6.3.5.6). Catalysed by aspartyl-tRNA(Asn)/glutamyl-tRNA(Gln) amidotransferase subunit A: gatA (CSUIS_1161); aspartyl-tRNA(Asn)/glutamyl-tRNA(Gln) amidotransferase subunit B: gatB (CSUIS_0956); aspartyl-tRNA(Asn)/glutamyl-tRNA(Gln) amidotransferase subunit C: gatC (CSUIS_0757).
* L-Cysteine => L-Cysteinyl-tRNA(Cys). ATP + L-Cysteine + tRNA(Cys) <=> AMP + Diphosphate + L-Cysteinyl-tRNA(Cys) (R03650, EC 6.1.1.16). Catalysed by cysteinyl-tRNA synthetase: cysS (CSUIS_0940).
* L-Glutamate => L-Glutamyl-tRNA(Gln). ATP + L-Glutamate + tRNA(Gln) <=> AMP + Diphosphate + L-Glutamyl-tRNA(Gln) (R03651, EC 6.1.1.24). Catalysed by nondiscriminating glutamyl-tRNA synthetase: gltX1 (CSUIS_1032).
* Glutaminyl-tRNA => L-Glutamyl-tRNA(Gln). Glutaminyl-tRNA + L-Glutamate + Orthophosphate + ADP <=> L-Glutamyl-tRNA(Gln) + L-Glutamine + ATP + H2O (R03905, EC 6.3.5.7). Catalysed by aspartyl-tRNA(Asn)/glutamyl-tRNA(Gln) amidotransferase subunit A: gatA; aspartyl-tRNA(Asn)/glutamyl-tRNA(Gln) amidotransferase subunit B: gatB; aspartyl-tRNA(Asn)/glutamyl-tRNA(Gln) amidotransferase subunit C: gatC.
* Glycine => Glycyl-tRNA(Gly). ATP + Glycine + tRNA(Gly) <=> AMP + Diphosphate + Glycyl-tRNA(Gly) (R03654, EC 6.1.1.14). Catalysed by glycyl-tRNA synthetase alpha chain: glyQ (CSUIS_0883); glycyl-tRNA synthetase beta chain: glyS (CSUIS_0785).
* L-Histidine => L-Histidyl-tRNA(His). ATP + L-Histidine + tRNA(His) <=> AMP + Diphosphate + L-Histidyl-tRNA(His) (R03655, EC 6.1.1.21). Catalysed by histidyl-tRNA synthetase: hisZ (CSUIS_0403), hisS (CSUIS_0741).
* L-Isoleucine => L-Isoleucyl-tRNA(Ile). ATP + L-Isoleucine + tRNA(Ile) <=> AMP + Diphosphate + L-Isoleucyl-tRNA(Ile) (R03656, EC 6.1.1.5). Catalysed by isoleucyl-tRNA synthetase: ileS (CSUIS_1162).
* L-Leucine => L-Leucyl-tRNA. ATP + L-Leucine + tRNA(Leu) <=> AMP + Diphosphate + L-Leucyl-tRNA (R03657, EC 6.1.1.4). Catalysed by leucyl-tRNA synthetase: leuS (CSUIS_0638).
* L-Lysine => L-Lysyl-tRNA. ATP + L-Lysine + tRNA(Lys) <=> AMP + Diphosphate + L-Lysyl-tRNA (R03658, EC 6.1.1.6). Catalysed by lysyl-tRNA synthetase, class II: lysS (CSUIS_0761).
* L-Methionine => L-Methionyl-tRNA. ATP + L-Methionine + tRNA(Met) <=> AMP + Diphosphate + L-Methionyl-tRNA (R03659, EC 6.1.1.10). Catalysed by methionyl-tRNA synthetase: metS (CSUIS_1003).
* L-Phenylalanine => L-Phenylalanyl-tRNA(Phe). ATP + L-Phenylalanine + tRNA(Phe) <=> AMP + Diphosphate + L-Phenylalanyl-tRNA(Phe) (R03660, EC 6.1.1.20). Catalysed by phenylalanyl-tRNA synthetase alpha chain: pheS (CSUIS_0690); phenylalanyl-tRNA synthetase beta chain: pheT (CSUIS_0691).
* L-Proline => L-Prolyl-tRNA(Pro). ATP + L-Proline + tRNA(Pro) <=> AMP + Diphosphate + L-Prolyl-tRNA(Pro) (R03661, EC 6.1.1.15). Catalysed by prolyl-tRNA synthetase: proS (CSUIS_1098).
* L-Serine => L-Seryl-tRNA(Ser). ATP + L-Serine + tRNA(Ser) <=> AMP + Diphosphate + L-Seryl-tRNA(Ser) (R03662, EC 6.1.1.11). Catalysed by seryl-tRNA synthetase: serS (CSUIS_0448).
* L-Threonine => L-Threonyl-tRNA(Thr). ATP + L-Threonine + tRNA(Thr) <=> AMP + Diphosphate + L-Threonyl-tRNA(Thr) (R03663, EC 6.1.1.3). Catalysed by threonyl-tRNA synthetase: thrS (CSUIS_0056).
* L-Tryptophan => L-Tryptophanyl-tRNA(Trp). ATP + L-Tryptophan + tRNA(Trp) <=> AMP + Diphosphate + L-Tryptophanyl-tRNA(Trp) (R03664, EC 6.1.1.2). Catalysed by tryptophanyl-tRNA synthetase: trpS (CSUIS_0449).
* L-Valine => L-Valyl-tRNA(Val). ATP + L-Valine + tRNA(Val) <=> AMP + Diphosphate + L-Valyl-tRNA(Val) (R03665, EC 6.1.1.9). Catalysed by valyl-tRNA synthetase: valS (CSUIS_1182).
* L-Aspartate => L-Aspartyl-tRNA(Asp). tRNA(Asp) + L-Aspartate + ATP <=> L-Aspartyl-tRNA(Asp) + Diphosphate + AMP (R05577, EC 6.1.1.12). Catalysed by aspartyl-tRNA synthetase: aspS (CSUIS_1144).
* L-Glutamate => L-Glutamyl-tRNA(Glu). tRNA(Glu) + L-Glutamate + ATP <=> L-Glutamyl-tRNA(Glu) + Diphosphate + AMP (R05578, EC 6.1.1.17, 6.1.1.24). Catalysed by glutamyl-tRNA synthetase: gltX2 (CSUIS_1440); nondiscriminating glutamyl-tRNA synthetase: gltX1.
* L-Serine => L-Seryl-tRNA(Sec). ATP + L-Serine + tRNA(Sec) <=> AMP + Diphosphate + L-Seryl-tRNA(Sec) (R08218, EC 6.1.1.11). Catalysed by seryl-tRNA synthetase: serS.

Other genes on the map:
* CSUIS_0165: tRNA Asn [K14220]
* CSUIS_1500: tRNA Cys [K14222]
* CSUIS_0215: tRNA Gln [K14223]
* CSUIS_0010: tRNA-Glu [K14224]
* CSUIS_0132: tRNA His [K14226]
* CSUIS_1069: tRNA Ile [K14227]
* CSUIS_1248: tRNA Phe [K14231]
* CSUIS_0131: tRNA Pro [K14232]
* CSUIS_0591: tRNA Trp [K14235]
* CSUIS_0586: tRNA Tyr [K14236]
* CSUIS_1469: tRNA-Val [K14237]
